Starch and sucrose metabolism - Dactylosporangium vinaceum NRRL B-16297
KEGG pathway dvc00500
Organism: Dactylosporangium vinaceum NRRL B-16297 (Prokaryotes > Bacteria > Actinomycetota > Dactylosporangium)
Genes are placed on KEGG's reference pathway by orthology. The organism may not use every step.
Class: Metabolism > Carbohydrate metabolism

[Glycogen biosynthesis, glucose-1P => glycogen/starch (module M00854, complete in this genome)]
(1) D-Glucose 1-phosphate => UDP-glucose. UTP + D-Glucose 1-phosphate <=> Diphosphate + UDP-glucose (R00289, EC 2.7.7.9). Catalysed by UTP--glucose-1-phosphate uridylyltransferase: Dvina_04195.
(2) UDP-glucose => Amylose. UDP-glucose + Amylose <=> UDP + Amylose (R00292, EC 2.4.1.11). Catalysed by glycogen synthase: Dvina_11460, Dvina_36245.
(3) From the substrate of step 1: D-Glucose 1-phosphate => ADP-glucose. ATP + D-Glucose 1-phosphate <=> Diphosphate + ADP-glucose (R00948, EC 2.7.7.27). Catalysed by glucose-1-phosphate adenylyltransferase: glgC (Dvina_36595).
(4) ADP-glucose => Amylose. Reaction R02421. No gene is listed for this step.
(5) Amylose <=> Starch (R02110, EC 2.4.1.18). Catalysed by 1,4-alpha-glucan branching enzyme: glgB (Dvina_36615).

[Trehalose biosynthesis, D-glucose-1P => trehalose (module M00565, partly present)]
(1) D-Glucose 1-phosphate => ADP-glucose. Reaction R00948 (glgC), as in step 3 of module M00854.
(2) ADP-glucose => Amylose. Reaction R02421. No gene is listed for this step.
(3) Amylose => Starch. Reaction R02110 (glgB), as in step 5 of module M00854.
(4) Starch => Maltodextrin. Starch + n H2O <=> (n+1) Maltodextrin (R11261, EC 3.2.1.68). Catalysed by isoamylase: glgX (Dvina_22140), glgX (Dvina_36255).
(5) Maltodextrin <=> 1-alpha-D-[(1->4)-alpha-D-Glucosyl](n-1)-alpha-D-glucopyranoside (R01824, EC 5.4.99.15). Catalysed by (1->4)-alpha-D-glucan 1-alpha-D-glucosylmutase: treY (Dvina_36260).
(6) 1-alpha-D-[(1->4)-alpha-D-Glucosyl](n-1)-alpha-D-glucopyranoside => alpha,alpha-Trehalose. 1-alpha-D-[(1->4)-alpha-D-Glucosyl](n-1)-alpha-D-glucopyranoside + H2O <=> alpha,alpha-Trehalose + Maltodextrin (R11256, EC 3.2.1.141). Catalysed by maltooligosyltrehalose trehalohydrolase: treZ (Dvina_36265).

[Glycogen degradation, glycogen => glucose-6P (module M00855, partly present)]
(1) Starch => D-Glucose 1-phosphate. Starch + Orthophosphate <=> Amylose + D-Glucose 1-phosphate (R02111, EC 2.4.1.1). Catalysed by glycogen phosphorylase: Dvina_36810; 4-alpha-glucanotransferase: malQ (Dvina_36325).
(2) D-Glucose 1-phosphate <=> D-Glucose 6-phosphate (R08639, EC 5.4.2.2). Catalysed by phosphoglucomutase: Dvina_27155.

[Further reactions]
  D-Glucose 1-phosphate => CDP-glucose. CTP + D-Glucose 1-phosphate <=> Diphosphate + CDP-glucose (R00956, EC 2.7.7.33). Catalysed by glucose-1-phosphate cytidylyltransferase: Dvina_07585.
  D-Glucose => D-Glucose 6-phosphate. ATP + D-Glucose <=> ADP + D-Glucose 6-phosphate (R00299, EC 2.7.1.2). Catalysed by glucokinase: Dvina_02655, Dvina_40160, Dvina_43265, Dvina_44615.
  alpha,alpha-Trehalose => D-Glucose. alpha,alpha-Trehalose + H2O <=> 2 D-Glucose (R00010, EC 3.2.1.28). Catalysed by alpha,alpha-trehalase: Dvina_16095.
  D-Glucose 6-phosphate <=> D-Fructose 6-phosphate (R00771, EC 5.3.1.9). Catalysed by glucose-6-phosphate isomerase: Dvina_10130, pgi (Dvina_34660).
  UDP-glucose + D-Glucose 6-phosphate => alpha,alpha'-Trehalose 6-phosphate. UDP-glucose + alpha-D-Glucose 6-phosphate <=> UDP + alpha,alpha'-Trehalose 6-phosphate (R02737, EC 2.4.1.15). Catalysed by trehalose 6-phosphate synthase: Dvina_22325, Dvina_46685.
  alpha,alpha'-Trehalose 6-phosphate => alpha,alpha-Trehalose. alpha,alpha'-Trehalose 6-phosphate + H2O <=> alpha,alpha-Trehalose + Orthophosphate (R02778, EC 3.1.3.12). Catalysed by trehalose 6-phosphate phosphatase: otsB (Dvina_40435).
  D-Glucose 1-phosphate + ADP-glucose => alpha-Maltose 1-phosphate. ADP-glucose + D-Glucose 1-phosphate <=> ADP + alpha-Maltose 1-phosphate (R11530, EC 2.4.1.342). Catalysed by alpha-maltose-1-phosphate synthase: glgA (Dvina_36590).
  alpha-Maltose 1-phosphate => Amylose. alpha-Maltose 1-phosphate + Amylose(n) <=> Orthophosphate + Amylose(n+2) (R09994, EC 2.4.99.16). Catalysed by starch synthase (maltosyl-transferring): Dvina_36600.
  Cellulose => Cellobiose. Cellulose + H2O <=> Cellulose + Cellobiose (R02886, EC 3.2.1.91). Catalysed by cellulose 1,4-beta-cellobiosidase: Dvina_11145, Dvina_13075, Dvina_22330, Dvina_29515.
  Cellobiose => D-Glucose. Cellobiose + H2O <=> 2 D-Glucose (R00306, EC 3.2.1.21). Catalysed by beta-glucosidase: Dvina_14850, Dvina_17705, Dvina_19920, Dvina_23800, Dvina_26745, Dvina_29695, Dvina_38945; beta-glucosidase: Dvina_09535, Dvina_10795, Dvina_19890, Dvina_20985, Dvina_27815, Dvina_34360, Dvina_45355.
  Cellobiose => D-Glucose 1-phosphate + D-Glucose. Cellobiose + Orthophosphate <=> D-Glucose 1-phosphate + D-Glucose (R00952, EC 2.4.1.20). Catalysed by cellobiose phosphorylase: Dvina_09545.
  6-Phospho-beta-D-glucosyl-(1,4)-D-glucose => D-Glucose 6-phosphate + D-Glucose. 6-Phospho-beta-D-glucosyl-(1,4)-D-glucose + H2O <=> D-Glucose + D-Glucose 6-phosphate (R00839, EC 3.2.1.86). Catalysed by 6-phospho-beta-glucosidase: Dvina_36005.
  Cellulose => Cellodextrin. Cellulose + H2O <=> Cellulose + Cellodextrin (R11307, EC 3.2.1.4). Catalysed by endoglucanase: Dvina_03300, Dvina_04150, Dvina_08800, Dvina_12580, Dvina_15965, Dvina_19595, Dvina_25700, Dvina_29445, Dvina_32510, Dvina_34205, Dvina_35630, Dvina_42295, Dvina_42715, Dvina_47900, Dvina_50545.
  Cellodextrin => Cellobiose + D-Glucose. Cellodextrin + (n-2) H2O <=> (n-2) D-Glucose + Cellobiose (R02887, EC 3.2.1.21). Catalysed by beta-glucosidase: Dvina_14850, Dvina_17705, Dvina_19920, Dvina_23800, Dvina_26745, Dvina_29695, Dvina_38945; beta-glucosidase: Dvina_09535, Dvina_10795, Dvina_19890, Dvina_20985, Dvina_27815, Dvina_34360, Dvina_45355.
  Cellodextrin <=> Cellobiose (R11308, EC 3.2.1.4, 3.2.1.91). Catalysed by endoglucanase: Dvina_03300, Dvina_04150, Dvina_08800, Dvina_12580, Dvina_15965, Dvina_19595, Dvina_25700, Dvina_29445, Dvina_32510, Dvina_34205, Dvina_35630, Dvina_42295, Dvina_42715, Dvina_47900, Dvina_50545; cellulose 1,4-beta-cellobiosidase: Dvina_11145, Dvina_13075, Dvina_22330, Dvina_29515.
  Starch <=> Dextrin + Maltose (R02112, EC 3.2.1.1, 3.2.1.133). Catalysed by alpha-amylase: Dvina_26970; cyclomaltodextrinase / maltogenic alpha-amylase / neopullulanase: Dvina_39410; maltose alpha-D-glucosyltransferase / alpha-amylase: treS (Dvina_36605), Dvina_38015, Dvina_47135.
  Maltose => D-Glucose. Maltose + H2O <=> 2 D-Glucose (R00028, EC 3.2.1.20). Catalysed by alpha-glucosidase: Dvina_04650, Dvina_26975, Dvina_27000, Dvina_28675, Dvina_47145, Dvina_47280.
  Maltose <=> alpha,alpha-Trehalose (R01557, EC 5.4.99.16). Catalysed by maltose alpha-D-glucosyltransferase / alpha-amylase: treS, Dvina_38015, Dvina_47135.
  Maltose => D-Glucose + Amylose. Amylose + n D-Glucose <=> n Maltose (R05196, EC 2.4.1.25). Catalysed by 4-alpha-glucanotransferase: malQ.
  Maltose => alpha-Maltose 1-phosphate. ATP + Maltose <=> ADP + alpha-Maltose 1-phosphate (R09945, EC 2.7.1.175). Catalysed by maltokinase: Dvina_36610.
  Cyclomaltodextrin => Maltodextrin. Cyclomaltodextrin + H2O <=> Maltodextrin (R03122, EC 3.2.1.54). Catalysed by cyclomaltodextrinase / maltogenic alpha-amylase / neopullulanase: Dvina_39410.
  Maltodextrin => Maltose. Maltodextrin + H2O <=> Maltose (R11262, EC 3.2.1.1, 3.2.1.133). Catalysed by alpha-amylase: Dvina_26970; cyclomaltodextrinase / maltogenic alpha-amylase / neopullulanase: Dvina_39410; maltose alpha-D-glucosyltransferase / alpha-amylase: treS, Dvina_38015, Dvina_47135.
  Sucrose => D-Glucose + D-Fructose. Sucrose + H2O <=> D-Fructose + D-Glucose (R00801, EC 3.2.1.20). Catalysed by alpha-glucosidase: Dvina_04650, Dvina_26975, Dvina_27000, Dvina_28675, Dvina_47145, Dvina_47280.
  D-Fructose => D-Fructose 6-phosphate. ATP + D-Fructose <=> ADP + D-Fructose 6-phosphate (R00760, EC 2.7.1.4). Catalysed by fructokinase: Dvina_10375.
  beta-D-Glucoside => D-Glucose. beta-D-Glucoside + H2O <=> D-Glucose + ROH (R03527, EC 3.2.1.21). Catalysed by beta-glucosidase: Dvina_14850, Dvina_17705, Dvina_19920, Dvina_23800, Dvina_26745, Dvina_29695, Dvina_38945; beta-glucosidase: Dvina_09535, Dvina_10795, Dvina_19890, Dvina_20985, Dvina_27815, Dvina_34360, Dvina_45355.

[Compounds on the reference map, across all species]
UDP-glucose; D-Glucose; D-Fructose 6-phosphate; Sucrose; D-Glucose 6-phosphate; D-Fructose; D-Glucose 1-phosphate; Cellobiose; Maltose; Isomaltose; Starch; Dextran; GDP-glucose; ADP-glucose; CDP-glucose; beta-D-Glucose 1-phosphate; alpha,alpha'-Trehalose 6-phosphate; Amylose; Dextrin; Cellulose; beta-D-Glucoside; 1,3-beta-D-Glucan; Cyclomaltodextrin; alpha,alpha-Trehalose; alpha-D-Glucose 1,6-bisphosphate; Levanbiose; Cellodextrin; Maltodextrin; Sucrose 6'-phosphate; Maltose 6'-phosphate; (2,1-beta-D-Fructosyl)n; 6-Phospho-beta-D-glucosyl-(1,4)-D-glucose; 3-Ketosucrose; Levan; 1-alpha-D-[(1->4)-alpha-D-Glucosyl](n-1)-alpha-D-glucopyranoside; Sucrose 6-phosphate; alpha-Maltose 1-phosphate

[Modules complete in this genome]
  Glycogen biosynthesis, glucose-1P => glycogen/starch (M00854)

[Related pathways]
  Glycolysis / Gluconeogenesis; Amino sugar and nucleotide sugar metabolism
